Organism: Chenopodium quinoa
Source: MapMan bin assignment (MapMan store resource 546)

Component (3):
aur62002442-ra, aur62026814-ra, aur62037239-ra

Component (3):
aur62044021-ra, aur62003644-ra, aur62017954-ra

MapMan bin: Cell division > meiotic recombination > meiotic crossover > class II interference-insensitive crossover pathway > MUS81-dependent pathway > MUS81-EME1 Holliday junction cleavage heterodimer
Identifier: 13.3.5.2.1.1
Parent bin: Cell division > meiotic recombination > meiotic crossover > class II interference-insensitive crossover pathway > MUS81-dependent pathway
Child terms with annotated genes: Cell division > meiotic recombination > meiotic crossover > class II interference-insensitive crossover pathway > MUS81-dependent pathway > MUS81-EME1 Holliday junction cleavage heterodimer > component MUS81 (3); Cell division > meiotic recombination > meiotic crossover > class II interference-insensitive crossover pathway > MUS81-dependent pathway > MUS81-EME1 Holliday junction cleavage heterodimer > component EME1 (3)
